Pathway: Ubiquinone and other terpenoid-quinone biosynthesis - Acidovorax ebreus
KEGG pathway dia00130
Organism: Acidovorax ebreus (Prokaryotes > Bacteria > Betaproteobacteria > Diaphorobacter)
Derived from the reference map by orthology, which does not show that the pathway is active here.
Class: Metabolism > Metabolism of cofactors and vitamins

Ubiquinone (UQ), also called coenzyme Q, and plastoquinone (PQ) are electron carriers in oxidative phosphorylation and photosynthesis, respectively. The quinoid nucleus of ubiquinone is derived from the shikimate pathway; 4-hydroxybenzoate is directly formed from chorismate in bacteria, while it can be formed from either chorismate or tyrosine in yeast. The following biosynthesis of terpenoid moiety involves reactions of prenylation, decarboxylation, and three hydroxylations alternating with three methylations. The order of these reactions are somewhat different between bacteria and yeast. Phylloquinone (vitamin K1), menaquinone (vitamin K2), and tocopherol (vitamin E) are fat-soluble vitamins. Phylloquinone is a compound present in all photosynthetic plants serving as a cofactor for photosystem I-mediated electron transport. Menaquinone is an obligatory component of the electron-transfer pathway in bacteria.

Ubiquinone biosynthesis, prokaryotes, chorismate (+ polyprenyl-PP) => ubiquinol (module M00117, partly present):
1. Chorismate <=> 4-Hydroxybenzoate. Reaction R01302. No gene is listed for this step.
2. 4-Hydroxybenzoate + all-trans-Polyprenyl diphosphate => 4-Hydroxy-3-polyprenylbenzoate. all-trans-Polyprenyl diphosphate + 4-Hydroxybenzoate <=> 4-Hydroxy-3-polyprenylbenzoate + Diphosphate (R05000, EC 2.5.1.39). Catalysed by 4-hydroxybenzoate polyprenyltransferase: Dtpsy_0371.
3. 4-Hydroxy-3-polyprenylbenzoate => 2-Polyprenylphenol. 2-Polyprenylphenol + CO2 <=> 4-Hydroxy-3-polyprenylbenzoate (R04985, EC 4.1.1.98). Catalysed by 4-hydroxy-3-polyprenylbenzoate decarboxylase: Dtpsy_2578; flavin prenyltransferase: Dtpsy_2577.
4. 2-Polyprenylphenol => 2-Polyprenyl-6-hydroxyphenol. Reaction R08768. No gene is listed for this step.
5. 2-Polyprenyl-6-hydroxyphenol => 2-Polyprenyl-6-methoxyphenol. 2-Polyprenyl-6-hydroxyphenol + S-Adenosyl-L-methionine <=> 2-Polyprenyl-6-methoxyphenol + S-Adenosyl-L-homocysteine (R08769, EC 2.1.1.222). Catalysed by 2-polyprenyl-6-hydroxyphenyl methylase / 3-demethylubiquinone-9 3-methyltransferase: Dtpsy_1398.
6. 2-Polyprenyl-6-methoxyphenol => 2-Methoxy-6-all-trans-polyprenyl-1,4-benzoquinol. Reaction R12658. No gene is listed for this step.
7. 2-Methoxy-6-all-trans-polyprenyl-1,4-benzoquinol => 5-Methoxy-2-methyl-3-(all-trans-polyprenyl)benzene-1,4-diol. S-Adenosyl-L-methionine + 2-Methoxy-6-all-trans-polyprenyl-1,4-benzoquinol <=> S-Adenosyl-L-homocysteine + 5-Methoxy-2-methyl-3-(all-trans-polyprenyl)benzene-1,4-diol (R09737, EC 2.1.1.201). Catalysed by demethylmenaquinone methyltransferase / 2-methoxy-6-polyprenyl-1,4-benzoquinol methylase: Dtpsy_0796.
8. 5-Methoxy-2-methyl-3-(all-trans-polyprenyl)benzene-1,4-diol => 3-Demethylubiquinol. 5-Methoxy-2-methyl-3-(all-trans-polyprenyl)benzene-1,4-diol + Reduced acceptor + Oxygen <=> 3-Demethylubiquinol + Acceptor + H2O (R12067, EC 1.14.99.60). Catalysed by 3-demethoxyubiquinol 3-hydroxylase: Dtpsy_0660.
9. 3-Demethylubiquinol => Ubiquinol. S-Adenosyl-L-methionine + 3-Demethylubiquinol <=> S-Adenosyl-L-homocysteine + Ubiquinol (R12657, EC 2.1.1.64). Catalysed by 2-polyprenyl-6-hydroxyphenyl methylase / 3-demethylubiquinone-9 3-methyltransferase: Dtpsy_1398.

Further reactions:
  1,4-Dihydroxy-2-naphthoyl-CoA => 1,4-Dihydroxy-2-naphthoate. 1,4-Dihydroxy-2-naphthoyl-CoA + H2O <=> 1,4-Dihydroxy-2-naphthoate + CoA (R07262, EC 3.1.2.28). Catalysed by 1,4-dihydroxy-2-naphthoyl-CoA hydrolase: Dtpsy_0064.
  Demethylmenaquinol => Menaquinol. Demethylmenaquinol + S-Adenosyl-L-methionine <=> Menaquinol + S-Adenosyl-L-homocysteine (R09736, EC 2.1.1.163). Catalysed by demethylmenaquinone methyltransferase / 2-methoxy-6-polyprenyl-1,4-benzoquinol methylase: Dtpsy_0796.
  Phylloquinone => Phylloquinol. Phylloquinone + NADH + H+ <=> Phylloquinol + NAD+ (R03816, EC 1.6.5.2). Catalysed by NAD(P)H dehydrogenase (quinone): Dtpsy_0057.
  Links 2-Polyprenyl-3-methyl-6-methoxy-1,4-benzoquinone and 2-Polyprenyl-3-methyl-5-hydroxy-6-methoxy-1,4-benzoquinone. 2-Polyprenyl-3-methyl-6-methoxy-1,4-benzoquinone + Reduced acceptor + Oxygen <=> 2-Polyprenyl-3-methyl-5-hydroxy-6-methoxy-1,4-benzoquinone + Acceptor + H2O (R08775, EC 1.14.13.-). Catalysed by 3-demethoxyubiquinol 3-hydroxylase: Dtpsy_0660.
  Menaquinone => Menaquinol. Menaquinone + H+ + NADH <=> Menaquinol + NAD+ (R02964, EC 1.6.5.2). Catalysed by NAD(P)H dehydrogenase (quinone): Dtpsy_0057.
  3-(4-Hydroxyphenyl)pyruvate => Homogentisate. 3-(4-Hydroxyphenyl)pyruvate + Oxygen <=> Homogentisate + CO2 (R02521, EC 1.13.11.27). Catalysed by 4-hydroxyphenylpyruvate dioxygenase: Dtpsy_0536.
  2-Polyprenyl-6-methoxy-1,4-benzoquinone + S-Adenosyl-L-methionine <=> 2-Polyprenyl-3-methyl-6-methoxy-1,4-benzoquinone + S-Adenosyl-L-homocysteine (R08774). Catalysed by demethylmenaquinone methyltransferase / 2-methoxy-6-polyprenyl-1,4-benzoquinol methylase: Dtpsy_0796.

Compounds on the reference map, across all species:
L-Tyrosine; 4-Hydroxybenzoate; p-Coumaroyl-CoA; Chorismate; Geranyl diphosphate; Ubiquinone; Homogentisate; 4-Coumarate; Menaquinone; Isochorismate; 3-(4-Hydroxyphenyl)pyruvate; all-trans-Hexaprenyl diphosphate; Ubiquinone-9; Phylloquinone; alpha-Tocopherol; gamma-Tocopherol; 2-Succinylbenzoate; 4-Hydroxybenzoyl-CoA; 2-Succinylbenzoyl-CoA; Phylloquinol; 1,4-Dihydroxy-2-naphthoate; 3-(4-Hydroxyphenyl)lactate; 3-Nonaprenyl-4-hydroxybenzoate; 4-(beta-D-Glucosyloxy)benzoate; all-trans-Nonaprenyl diphosphate; all-trans-Octaprenyl diphosphate; 3-Hexaprenyl-4,5-dihydroxybenzoate; 3-Hexaprenyl-4-hydroxy-5-methoxybenzoate; Phytyl diphosphate; 2-Hexaprenyl-6-methoxyphenol; 2-Hexaprenyl-6-methoxy-1,4-benzoquinone; 2-Hexaprenyl-3-methyl-6-methoxy-1,4-benzoquinone; 2-Hexaprenyl-3-methyl-5-hydroxy-6-methoxy-1,4-benzoquinone; 2-Polyprenylphenol; 3-Octaprenyl-4-hydroxybenzoate; 2-Octaprenylphenol; 2-Octaprenyl-6-hydroxyphenol; 2-Octaprenyl-6-methoxyphenol; 2-Octaprenyl-6-methoxy-1,4-benzoquinone; 2-Octaprenyl-3-methyl-6-methoxy-1,4-benzoquinone; 2-Octaprenyl-3-methyl-5-hydroxy-6-methoxy-1,4-benzoquinone; (1R,6R)-6-Hydroxy-2-succinylcyclohexa-2,4-diene-1-carboxylate; 2-Demethylmenaquinone; Menaquinol; all-trans-Polyprenyl diphosphate; 4-Hydroxy-3-polyprenylbenzoate; Vitamin K1 epoxide; Spirodilactone; Plastoquinone-9; Geranylhydroquinone; 2-Phytyl-1,4-naphthoquinone; 3-Hexaprenyl-4-hydroxybenzoate; delta-Tocopherol; beta-Tocopherol; 1,4-Dihydroxy-2-naphthoyl-CoA; 2-Methyl-6-phytylquinol; 2,3-Dimethyl-5-phytylquinol; 2-Succinyl-5-enolpyruvyl-6-hydroxy-3-cyclohexene-1-carboxylate; Futalosine; Dehypoxanthine futalosine; Cyclic dehypoxanthine futalosine; 1,4-Dihydroxy-6-naphthoate; Shikonin; all-trans-Decaprenyl diphosphate; 2-Polyprenyl-6-hydroxyphenol; 2-Polyprenyl-6-methoxyphenol; 3,4-Dihydroxy-5-polyprenylbenzoate; 3-Methoxy-4-hydroxy-5-polyprenylbenzoate; 2-Polyprenyl-6-methoxy-1,4-benzoquinone; 2-Polyprenyl-3-methyl-6-methoxy-1,4-benzoquinone; 2-Polyprenyl-3-methyl-5-hydroxy-6-methoxy-1,4-benzoquinone; Ubiquinone-6; Ubiquinone-8; 2-Methyl-6-solanyl-1,4-benzoquinol; Geranyl-hydroxybenzoate; 3''-Hydroxy-geranylhydroquinone; Deoxyshikonin; Dihydroechinofuran; Dihydroshikonofuran; 2,3-Epoxymenaquinone
